# INTS4
Organism: Homo sapiens

Predicted complexes listed under this subunit:
METTL13, INTS12, INTS4 [hu.MAP3]
PROZ, INTS12, INTS4, INTS6 [hu.MAP2]
INTS11, INTS1, INTS12, INTS4, INTS2 [hu.MAP3]
FOXC1, INTS11, INTS1, INTS12, INTS4, INTS6 [hu.MAP3]
FOXC1, INTS11, INTS5, INTS1, INTS12, INTS4, INTS7, INTS6 [hu.MAP3]